Nucleotide excision repair - Mesomycoplasma bovoculi
KEGG pathway mbc03420
Organism: Mesomycoplasma bovoculi (Prokaryotes > Bacteria > Mycoplasmatota > Mesomycoplasma)
Projected from a reference pathway through KEGG orthologs, so not all of it need apply to this organism.
Class: Genetic Information Processing > Replication and repair

Genes:
- ligA (MYB_02500): DNA ligase (NAD+) [K01972; EC 6.5.1.2]
- pcrA (MYB_00775): ATP-dependent DNA helicase UvrD/PcrA/SRS2 [K03657; EC 5.6.2.4]
- uvrA (MYB_00305): excinuclease ABC subunit A [K03701]
- uvrB (MYB_02815): excinuclease ABC subunit B [K03702]
- uvrC (MYB_02790): excinuclease ABC subunit C [K03703]
